# Protein homeostasis > ubiquitin-proteasome system > N-degron pathways > Pro/N-degron pathway > GID ubiquitination complex > component GID5

Organism: Populus trichocarpa
Source: MapMan bin assignment (PLAZA 5.0)

Genes assigned to this bin (1):
- LOC7482323 (uncharacterized LOC7482323)

Identifier: 19.2.1.3.1.5
Parent bin: Protein homeostasis > ubiquitin-proteasome system > N-degron pathways > Pro/N-degron pathway > GID ubiquitination complex
